D-ribose degradation in Mus spicilegus

Class: Carbohydrate metabolism. Proteins placed by automatic annotation (unreviewed entries).

Sub-pathway: D-ribose 5-phosphate from beta-D-ribopyranose
Step 2 of 2: ribokinase (EC 2.7.1.15). Genes: RBKS (A0A8C6HNX1)
  D-ribose + ATP = D-ribose 5-phosphate + ADP + H(+) [RHEA:13697]
